One subsystem of EMBL GEMs Alicyclobacillus acidiphilus NBRC 100859, a genome-scale metabolic model of Alicyclobacillus acidiphilus NBRC 100859: 20 reactions and 26 genes.
The model file names no subsystems; reactions are grouped by the subsystem or pathway that their identifiers have in BiGG, VMH, KEGG or MetaCyc, so a group may be only a fragment of its pathway.

1. Alcohol dehydrogenase (ethanol, NADP), EC 1.1.1.1, 1.1.1.184, 1.1.1.2
   Ethanol + NADP+ <=> Acetaldehyde + H+ + NADPH  (cytosol)
   Genes: WP_067621437.1

2. Enolase, EC 4.2.1.11
   D-Glycerate 2-phosphate <=> H2O + Phosphoenolpyruvate  (cytosol)
   Genes: WP_067620365.1

3. Pyruvate kinase, EC 2.7.1.40
   ADP + H+ + Phosphoenolpyruvate => ATP + Pyruvate  (cytosol)
   Genes: WP_067621374.1 or WP_067624091.1

4. L-lactate dehydrogenase, EC 1.1.1.27
   L-Lactate + NAD+ <=> H+ + NADH + Pyruvate  (cytosol)
   Genes: WP_083511747.1

5. Pyruvate dehydrogenase, EC 2.3.1.12
   CoA + NAD+ + Pyruvate => Acetyl-CoA + CO2 + NADH  (cytosol)
   Genes: (WP_067621200.1 and WP_067621201.1 and WP_067621202.1) or (WP_067621200.1 and WP_067621201.1 and WP_067621202.1 and WP_067621224.1)

6. Pyruvate-ferredoxin oxidoreductase, EC 1.2.7.1, 1.2.7.11
   CoA + Pyruvate + 2 Oxidized ferredoxin => Acetyl-CoA + CO2 + H+ + 2 Reduced ferredoxin  (cytosol)

7. Glycine-cleavage complex, EC 1.8.1.4
   NAD+ + Dihydrolipolprotein => H+ + NADH + Lipoylprotein  (cytosol)
   Genes: WP_067621200.1

8. Phosphoglycerate mutase, EC 5.4.2.12
   D-Glycerate 2-phosphate <=> 3-Phospho-D-glycerate  (cytosol)
   Genes: WP_067618041.1 or WP_067620361.1

9. Phosphoglycerate kinase, EC 2.7.2.3
   3-Phospho-D-glycerate + ATP <=> 3-Phospho-D-glyceroyl phosphate + ADP  (cytosol)
   Genes: WP_067620353.1

10. Glyceraldehyde-3-phosphate dehydrogenase, EC 1.2.1.59
   Glyceraldehyde 3-phosphate + NAD+ + Phosphate <=> 3-Phospho-D-glyceroyl phosphate + H+ + NADH  (cytosol)
   Genes: WP_067618032.1

11. Fructose-bisphosphate aldolase, EC 4.1.2.13
   D-Fructose 1,6-bisphosphate <=> Dihydroxyacetone phosphate + Glyceraldehyde 3-phosphate  (cytosol)
   Genes: WP_067619665.1

12. Triose-phosphate isomerase, EC 5.3.1.1
   Dihydroxyacetone phosphate <=> Glyceraldehyde 3-phosphate  (cytosol)
   Genes: WP_067620353.1 or WP_067620356.1

13. Fructose-bisphosphatase, EC 3.1.3.11
   D-Fructose 1,6-bisphosphate + H2O => D-Fructose 6-phosphate + Phosphate  (cytosol)
   Genes: WP_067618661.1 or WP_067622407.1

14. Phosphofructokinase, EC 2.7.1.11
   ATP + D-Fructose 6-phosphate => ADP + D-Fructose 1,6-bisphosphate + H+  (cytosol)
   Genes: WP_067619668.1 or WP_067622530.1

15. Glucose-6-phosphate isomerase, EC 5.3.1.9
   D-Glucose 6-phosphate <=> D-Fructose 6-phosphate  (cytosol)
   Genes: WP_067622939.1

16. Glucose-6-phosphate phosphatase, EC 3.1.3.9
   D-Glucose 6-phosphate + H2O => D-Glucose + Phosphate  (cytosol)
   Genes: WP_067616878.1

17. Hexokinase (D-glucose:ATP), EC 2.7.1.2
   ATP + D-Glucose => ADP + D-Glucose 6-phosphate + H+  (cytosol)
   Genes: WP_067619001.1 or WP_067622937.1 or WP_083511711.1

18. Glycogen phosphorylase
   Glycogen + Phosphate => D-Glucose 1-phosphate  (cytosol)

19. Glucose-1-phosphate adenylyltransferase, EC 2.7.7.27
   ATP + D-Glucose 1-phosphate + H+ => ADPglucose + Diphosphate  (cytosol)
   Genes: WP_067624342.1

20. Glycogen synthase (ADPGlc), EC 2.4.1.21
   ADPglucose => ADP + Glycogen + H+  (cytosol)
   Genes: WP_067618599.1

Genes: WP_067621437.1, WP_067620365.1, WP_067619665.1, WP_067618661.1, WP_067622407.1, WP_067616878.1, WP_067618032.1, WP_067621200.1, WP_067618599.1, WP_067624342.1, WP_067619001.1, WP_067622937.1, WP_083511711.1, WP_083511747.1, WP_067621201.1, WP_067621202.1, WP_067621224.1, WP_067619668.1, WP_067622530.1, WP_067622939.1, WP_067620353.1, WP_067618041.1, WP_067620361.1, WP_067621374.1, WP_067624091.1, WP_067620356.1

Subsystem: Glycolysis / Gluconeogenesis